Secondary metabolism > terpenoids > methylerythritol phosphate (MEP) pathway > 2-C-methyl-D-erythritol 2,4-cyclodiphosphate synthase
Tripterygium wilfordii, MapMan bin assignment (PLAZA 5.0)

Identifier: 9.1.2.6
Parent bin: Secondary metabolism > terpenoids > methylerythritol phosphate (MEP) pathway

Genes assigned to this bin (1):
- TWI81G1086
